EMBL GEMs Hymenobacter terrenus MIMtkLc17, a genome-scale metabolic model of Hymenobacter terrenus MIMtkLc17: subsystems with one or two reactions
The model file names no subsystems; reactions are grouped by the subsystem or pathway that their identifiers have in BiGG, VMH, KEGG or MetaCyc, so a group may be only a fragment of its pathway.

Ubiquinone and other terpenoid-quinone biosynthesis
- 2-Oxoglutarate + H+ + Isochorismate => 2-Succinyl-6-hydroxy-2,4-cyclohexadiene-1-carboxylate + CO2 + Pyruvate in the cytosol. 2 succinyl 6 hydroxy 2 4 cyclohexadiene 1 carboxylate synthase (EC 2.2.1.9, 2.5.1.64, 4.1.1.71), encoded by WP_046246257.1.

Benzoate degradation
- CoA + 3-Oxoadipyl-CoA => Acetyl-CoA + Succinyl-CoA in the cytosol. 3-oxoadipyl-CoA thiolase (EC 2.3.1.174), encoded by WP_046245972.1.

Urea cycle and metabolism of amino groups
- 4-Aminobutanal + H2O + NADP+ => 4-Aminobutanoate + 2 H+ + NADPH in the cytosol. 4-Aminobutyraldehyde:NAD+ oxidoreductase (EC 1.2.1.3), encoded by WP_046245843.1.

Aminosugars metabolism
- N-Acetyl-D-glucosamine 6-phosphate <=> N-Acetyl-D-glucosamine 1-phosphate in the cytosol. Phosphoacetylglucosamine mutase (EC 5.4.2.3), no gene assigned.

Carbohydrate Metabolism
- (S)-2-Acetolactate + H+ => CO2 + R Acetoin in the cytosol. Acetolactate decarboxylase (EC 4.1.1.5), encoded by WP_052733110.1.

Fatty Acid Degradation
- Crotonoyl-CoA + H+ + NADH => Butanoyl-CoA + NAD+ in the cytosol. Acyl-CoA dehydrogenase (butanoyl-CoA) (EC 1.3.99.2), encoded by WP_046244369.1 or WP_046244846.1 or WP_046245989.1.
- H+ + Trans-Hex-2-enoyl-CoA + NADH => Hexanoyl-CoA (n-C6:0CoA) + NAD+ in the cytosol. Acyl-CoA dehydrogenase (hexanoyl-CoA) (EC 1.3.1.44), encoded by WP_046244369.1 or WP_046245989.1.

Nucleotides and nucleic acids
- ATP + Deoxycytidine => ADP + DCMP + H+ in the cytosol. Deoxycytidine kinase (EC 2.7.1.145, 2.7.1.213, 2.7.1.74), encoded by WP_046243345.1.
- ATP + 2-(Formamido)-N1-(5-phospho-D-ribosyl)acetamidine => ADP + 5-amino-1-(5-phospho-D-ribosyl)imidazole + H+ + Phosphate in the cytosol. Phosphoribosylaminoimidazole synthetase (EC 6.3.3.1), no gene assigned.

Nucleotides
- DAMP + DATP <=> 2 DADP in the cytosol. Adenylate kinase (d form), encoded by WP_046243196.1.
- ATP + H+ + Sulfate => Adenosine 5'-phosphosulfate + Diphosphate in the cytosol. Sulfate adenylyltransferase (EC 2.7.7.4), encoded by WP_046245073.1 and WP_046245074.1.

Transport of unknown mechanism
- Acetamide [extracellular space] <=> Acetamide [cytosol]. Acetamide transport, extracellular, no gene assigned.

Purine metabolism (De novo)
- 5-amino-1-(5-phospho-D-ribosyl)imidazole + ATP + CO2 + H2O => 5-amino-1-(5-phospho-D-ribosyl)imidazole-4-carboxylate + ADP + 2 H+ + Phosphate in the cytosol. Phosphoribosylaminoimidazole carboxylase  ATP dependent, encoded by WP_046246655.1 and WP_046246656.1.

IMP Biosynthesis
- 5-amino-1-(5-phospho-D-ribosyl)imidazole + CO2 <=> 5-amino-1-(5-phospho-D-ribosyl)imidazole-4-carboxylate + H+ in the cytosol. Phosphoribosylaminoimidazole carboxylase (EC 4.1.1.21), encoded by WP_082115825.1 or (WP_046246655.1 and WP_046246656.1).

Glycerolipid metabolism
- D-Glyceraldehyde + H+ + NADPH => Glycerol + NADP+ in the cytosol. Alcohol dehydrogenase  glycerol  NADP (EC 1.1.1.72), encoded by WP_046244898.1 or WP_046246816.1.
- D-Glyceraldehyde + H2O + NAD+ => (R)-Glycerate + 2 H+ + NADH in the cytosol. D-Glyceraldehyde dehydrogenase (EC 1.2.1.3), encoded by WP_046245843.1 or WP_082115902.1 or WP_082116077.1.

Redox Metabolism
- Hydrogen peroxide + Methanol => Formaldehyde + 2 H2O in the cytosol. Peroxidase (multiple substrates) (EC 1.11.1.7), encoded by WP_046247232.1.
- Formaldehyde + H2O + NAD+ => Formate + 2 H+ + NADH in the cytosol. Aldehyde dehydrogenase  formaldehyde  NAD (EC 1.2.1.46), encoded by WP_046244187.1 or WP_082115902.1 or WP_082116077.1.

Phenylalanine, tyrosine and tryptophan biosynthesis
- Chorismate + Ammonium => Anthranilate + H+ + H2O + Pyruvate in the cytosol. Anthranilate synthase 2 (EC 4.1.3.27), encoded by WP_046242997.1 and WP_046245710.1.

Urea cycle/amino group metabolism
- L-Arginine + H2O => Ornithine + Urea in the cytosol. Arginase (EC 3.5.3.1), encoded by WP_046247098.1 or WP_046247100.1 or WP_082115913.1.

Alternate Carbon and Nitrogen source, Amines and Polyamines Metabolism
- Betaine aldehyde + H2O + NADP+ => Glycine betaine + 2 H+ + NADPH in the cytosol. Betaine-aldehyde dehydrogenase (EC 1.2.1.8), encoded by WP_082116077.1.

Starch and sucrose metabolism
- H2O + Cellobiose => 2 D-Glucose in the cytosol. Beta-glucosidase (EC 3.2.1.74), encoded by WP_052732379.1 or WP_082115864.1.
- H2O + Maltose => 2 D-Glucose in the cytosol. Alpha glucosidase (EC 3.2.1.20), encoded by WP_046245343.1.

cyanophycin metabolism
- 2 H2O + Cyanophycin (multi-Larginyl-poli [L--aspartic acid]) polimer (n+2) => L-Arginine + L-Aspartate + Cyanophycin (multi-Larginyl-poli [L--aspartic acid]) polimer (n) in the cytosol. Cyanophycinase, encoded by WP_046243594.1.
- L-Arginine + L-Aspartate + 2 ATP + Cyanophycin (multi-Larginyl-poli [L--aspartic acid]) polimer (n) => 2 ADP + 2 H+ + 2 Phosphate + Cyanophycin (multi-Larginyl-poli [L--aspartic acid]) polimer (n+2) in the cytosol. Cyanophycin sinthetase, encoded by WP_046245152.1.

Purine metabolism
- ATP + Deoxyadenosine => ADP + DAMP + H+ in the cytosol. Deoxyadenosine kinase (EC 2.7.1.76), encoded by WP_046243345.1.

Lysine biosynthesis
- 2,3-Dihydrodipicolinate + H+ + NADH <=> NAD+ + 2,3,4,5-Tetrahydrodipicolinate in the cytosol. Dihydrodipicolinate reductase (NADH) reversible (EC 1.3.1.26), encoded by WP_046245139.1.

Folate biosynthesis
- Dihydroneopterin => Glycolaldehyde + 2 Amino 4 hydroxy 6 hydroxymethyl 7 8 dihydropteridine in the cytosol. Dihydroneopterin aldolase, encoded by WP_046244559.1.

UTP/CTP de novo Synthesis
- (S)-Dihydroorotate + Menaquinone 6 <=> Orotate + Menaquinol 6 in the cytosol. DHORD3 (EC 1.3.3.1), encoded by WP_046246168.1.

Phenylacetyl-CoA pathway
- CoA + 2 H2O + 1,2-Dihydroxy-1,2-dihydrophenylacetyl-CoA => (3S)-3-Hydroxyadipyl-CoA + Acetyl-CoA + H+ + H2 in the cytosol. 1,2-Dihydroxy-1,2-dihydrophenylacetyl-CoA Hydratase/Isomerase/Ketothiolase complex, encoded by WP_046245972.1 and WP_046245973.1 and WP_046246366.1.

Tetrahydrobiopterin
- H+ + NADH + 6,7-Dihydrobiopterin => NAD+ + Tetrahydrobiopterin in the cytosol. 6,7-dihydropteridine reductase (EC 1.5.1.34), no gene assigned.

Pyrimidine catabolism
- 5,6-dihydrouracil + NADP+ <=> H+ + NADPH + Uracil in the cytosol. Dihydrouracil dehydrogenase (NADP) (EC 1.3.1.2), encoded by WP_072052928.1.

Fatty acid activation
- ATP + CoA + Hexadecanoate (n-C16:0) => AMP + Palmitoyl-CoA (n-C16:0CoA) + Diphosphate in the cytosol. Fatty acid  CoA ligase  hexadecanoate (EC 6.2.1.3), encoded by WP_046244850.1.
- ATP + CoA + Hexadecenoate (n-C16:1) => AMP + Hexadecenoyl-CoA (n-C16:1CoA) + Diphosphate in the cytosol. Fatty acid  CoA ligase  hexadecenoate, no gene assigned.

Fatty Acid Metabolism
- ATP + 9 CoA + 7 FAD + 8 H2O + 8 NAD+ + Octadecenoate (n-C18:1) => 9 Acetyl-CoA + AMP + 7 FADH2 + 8 H+ + 8 NADH + Diphosphate in the cytosol. FAO10, no gene assigned.

Energy Metabolism
- 2 Fe3+ [extracellular space] + Ubiquinol [cytosol] => 2 Fe2+ [extracellular space] + 2 H+ [extracellular space] + Ubiquinone [cytosol]. Quinon:iron(III) oxidoreductase, no gene assigned.

Glycolysis
- FAD [cytosol] + D-Gluconate [periplasm] <=> FADH2 [cytosol] + 2-Dehydro-D-gluconate [periplasm]. GADktpp (EC 1.1.99.3), encoded by WP_046245724.1 and WP_082116186.1.

One carbon pool by folate
- 5,6,7,8-Tetrahydrofolate + S Aminomethyldihydrolipoylprotein => 5,10-Methylenetetrahydrofolate + Ammonium + Dihydrolipolprotein in the cytosol. Glycine cleavage complex (EC 2.1.2.10), encoded by WP_046245214.1 or (WP_046245214.1 and WP_046245964.1).

Membrane Metabolism
- 5 L Glutamyl L alanine => L-Alanine + 5-Oxoproline in the cytosol. GGLUCT2, no gene assigned.

Glucan Metabolism
- 3 H2O + Beta-1,3/1,4-glucan (Barley, n=4, Glc beta1->3,4 Glc) => 4 D-Glucose in the cytosol. Glucan hydrolysis by beta-1,4- and beta-1,3 glucosidase, encoded by WP_046244201.1 or WP_052732379.1 or WP_082115864.1.
- 5 H2O + Beta-1,3/1,4-glucan (Barley, n=6, Glc beta1->3,4 Glc) => 6 D-Glucose in the cytosol. Glucan hydrolysis by beta-1,4- and beta-1,3 glucosidase, encoded by WP_046244201.1 or WP_052732379.1 or WP_082115864.1.

Glyoxylate Metabolism
- ATP + (R)-Glycerate => 3-Phospho-D-glycerate + ADP + H+ in the cytosol. Glycerate kinase (EC 2.7.1.31), no gene assigned.
- Glyoxylate + H+ + NADH => Glycolate + NAD+ in the cytosol. Glycolate dehydrogenase (NAD) (EC 1.1.1.79), encoded by WP_046247046.1.

Glycogen Metabolism
- 1124 H2O + Glycogen (n=1500 repeat units) (glc alpha 1,4/6 glc) => 750 D-Glucose + 375 Maltose in the extracellular space. Glycogen hydrolysis by samylases, encoded by WP_052732496.1.

Glutathione metabolism
- 2 Reduced glutathione + Hydrogen peroxide => Oxidized glutathione + 2 H2O in the cytosol. Glutathione peridoxase (EC 1.11.1.9), encoded by WP_046246210.1.
- ATP + 2 H2O + 5-Oxoproline => ADP + L-Glutamate + H+ + Phosphate in the cytosol. 5-Oxoproline amidohydrolase (ATP-hydrolysing) (ir) (EC 3.5.2.9), no gene assigned.

Citrate cycle (TCA cycle)
- Isocitrate + NAD+ <=> 2-Oxoglutarate + CO2 + NADH in the cytosol. Isocitrate dehydrogenase (NAD) (EC 1.1.1.41), encoded by WP_046244300.1.

Anaplerotic Pathway
- Menaquinol 8 + 2 Pyruvate + Dihydrolipoyl carrier protein LarG <=> 2 D-Lactate + Menaquinone 8 + Lipoyl carrier protein LarG in the cytosol. Lactate dehydrogenase, no gene assigned.

Laminarine Metabolism
- H2O + Laminaribiose => 2 D-Glucose in the cytosol. Laminaribiase, encoded by WP_052732379.1 or WP_082115864.1.
- 14 H2O + Laminarin (n=30 repeat units, beta -1,3 glc) => 15 Laminaribiose in the extracellular space. Laminarinase (extracellular), encoded by WP_046244201.1.

Terpenoid backbone biosynthesis
- 2-C-methyl-D-erythritol 2,4-cyclodiphosphate + NADPH => 1-hydroxy-2-methyl-2-(E)-butenyl 4-diphosphate + H2O + NADP+ in the cytosol. 2C-methyl-D-erythritol 2,4 cyclodiphosphate dehydratase, encoded by WP_046242356.1.

Inositol phosphate metabolism
- D-Glucose 6-phosphate => 1D-myo-Inositol 1-phosphate in the cytosol. Myo Inositol 1 phosphate synthase (EC 5.5.1.4), encoded by WP_046244165.1.

1 2 Propanediol Catabolism
- CoA + NAD+ + Propanal <=> H+ + NADH + Propanoyl-CoA in the cytosol. Methylmalonate-semialdehyde dehydrogenase (propanol) (EC 1.2.1.87), encoded by WP_046243140.1.

Inositol Metabolism
- CoA + Malonate semialdehyde + NAD+ => Acetyl-CoA + CO2 + NADH in the cytosol. Methylmalonate-semialdehyde dehydrogenase (malonic semialdehyde) (EC 1.2.1.27), encoded by WP_046243140.1.

Nicotinate and nicotinamide metabolism
- H+ + Nicotinate + 5-Phospho-alpha-D-ribose 1-diphosphate => Nicotinate D-ribonucleotide + Diphosphate in the cytosol. NAPRTase (EC 2.4.2.11), encoded by WP_046243700.1.

Channel-type facilitator
- Nitrite [cytosol] => Nitrite [extracellular space]. Nitrite transport, extracellular, no gene assigned.

Other
- H+ + Ammonia <=> Ammonium in the cytosol. Ammomnium proton dissociation, spontaneous (no gene).

Biomass and maintenance functions
- ATP + H2O => ADP + H+ + Phosphate in the cytosol. Nucleoside-triphosphatase (ATP) (EC 3.6.4.9), encoded by WP_046242919.1 or WP_046243100.1 or WP_046245519.1.
- ATP + H2O => ADP + H+ + Phosphate in the cytosol. ATP maintenance requirement (EC 3.6.1.15, 3.6.1.3, 3.6.1.5), spontaneous (no gene).

Nitrite metabolism
- Nitrate + Reduced thioredoxin => H2O + Nitrite + Oxidized thioredoxin in the cytosol. NTRARz, encoded by WP_046242721.1.

Photorespiration/Glyoxylate Degredation
- H+ + Oxalate => CO2 + Formate in the cytosol. Oxalate decarboxylase (EC 4.1.1.2), encoded by WP_046246315.1.

Aromatic Acid Breakdown
- Phenylacetic acid [extracellular space] <=> Phenylacetic acid [periplasm]. Phenylacetic acid transport via outer membrane porin, encoded by WP_046243750.1 or WP_046246147.1.

Phenylalanine metabolism
- H2 + O2 + Phenylacetyl-CoA => 1,2-Dihydroxy-1,2-dihydrophenylacetyl-CoA in the cytosol. Phenylacetyl-CoA oxygenase/reductase, encoded by (WP_046244742.1 and WP_046245967.1 and WP_046245968.1 and WP_072053050.1 and WP_082116159.1) or (WP_046245966.1 and WP_046245967.1 and WP_046245968.1 and WP_072053050.1 and WP_082116159.1).

Homogentisate Pathway
- O2 + L-Phenylalanine + Tetrahydrobiopterin => H2O + L-Tyrosine + 6,7-Dihydrobiopterin in the cytosol. L-Phenylalanine,tetrahydrobiopterin:oxygen oxidoreductase (4-hydroxylating) Phenylalanine, tyrosine and tryptophan biosynthesis EC:1.14.16.1, encoded by WP_046245704.1.

Respiration
- ATP + Diphosphate => ADP + Inorganic triphosphate in the cytosol. Polyphosphate kinase, encoded by WP_046244929.1 or WP_052732396.1 or WP_082115812.1.
- ATP + Phosphate => ADP + Diphosphate in the cytosol. Polyphosphate kinase, encoded by WP_046244929.1 or WP_052732396.1.

Vitamins and Cofactor Biosynthesis
- D-4'-Phosphopantothenate + CTP + L-Cysteine => N-((R)-4-Phosphopantothenoyl)-L-cysteine + CDP + H+ + Phosphate in the cytosol. Phosphopantothenate-cysteine ligase (EC 6.3.2.5), encoded by WP_046243225.1 or WP_072052941.1.
- 3 FAD + Protoporphyrinogen IX => 3 FADH2 + Protoporphyrin in the cytosol. Protoporphyrinogen oxidase (anaerobic, FAD), encoded by WP_046247102.1.

Vitamin B6 metabolism
- O2 + Pyridoxine => Hydrogen peroxide + Pyridoxal in the cytosol. Pyridoxine oxidase (EC 1.4.3.5), encoded by WP_046242538.1 or WP_046243971.1.

Pyridoxine Metabolism
- 2 Hydrogen peroxide + Pyridoxamine => 2 H2O + Ammonium + 0.5 O2 + Pyridoxal in the cytosol. Pyridoxal oxidase (EC 1.4.3.5), encoded by WP_046242538.1.

Alternate Carbon source
- H2O + Raffinose => D-Fructose + Melibiose in the periplasm. Raffinose hydrolase (EC 3.2.1.26), no gene assigned.

Pentose and glucuronate interconversions
- H+ [extracellular space] + Ribitol [extracellular space] => H+ [cytosol] + Ribitol [cytosol]. Ribitol transport in via proton symporter, no gene assigned.
- NAD+ + Ribitol <=> H+ + NADH + D-Ribulose in the cytosol. Ribitol dehydrogenase (EC 1.1.1.56), encoded by WP_046243933.1.

Fructose and mannose metabolism
- NAD+ + D-Sorbitol => D-Fructose + H+ + NADH in the cytosol. D sorbitol dehydrogenase  D fructose producing (EC 1.1.1.15), encoded by WP_046243306.1.

Secondary transporters
- H+ [extracellular space] + D-Sorbitol [extracellular space] => H+ [cytosol] + D-Sorbitol [cytosol]. D sorbitol transport in via proton symport, no gene assigned.

Lipopolysaccharide biosynthesis
- DTDP-L-rhamnose + NADP+ <=> DTDP-4-dehydro-6-deoxy-L-mannose + H+ + NADPH in the cytosol. DTDP-4-dehydrorhamnose reductase (EC 1.1.1.133), encoded by WP_046245847.1.

Cofactor and Prosthetic Group Metabolism
- Hydrogen peroxide + Reduced thioredoxin => 2 H2O + Oxidized thioredoxin in the cytosol. Hydrogen peroxide reductase (thioredoxin) (EC 1.11.1.16), encoded by (WP_046242721.1 and WP_072052998.1) or (WP_046243399.1 and WP_046244603.1).

Tryptophan metabolism
- 2-Oxoglutarate + L-Tryptophan <=> L-Glutamate + Indolepyruvate in the cytosol. Tryptophan transaminase (EC 2.6.1.27), encoded by WP_046242569.1 or WP_052732303.1 or WP_052733086.1.

UREA CYCLE
- 2 H+ + H2O + Urea => CO2 + 2 Ammonium in the cytosol. Urease (EC 3.5.1.5), no gene assigned.